L-kynurenine degradation in Blastococcus haudaquaticus

Class: Amino-acid degradation. Proteins placed by automatic annotation (unreviewed entries).

Sub-pathway: L-alanine and anthranilate from L-kynurenine
Step 1 of 1: kynureninase (EC 3.7.1.3). Genes: SAMN06272739_1586 (A0A286GR97)
  3-hydroxy-L-kynurenine + H2O = 3-hydroxyanthranilate + L-alanine + H(+) [RHEA:25143]
  L-kynurenine + H2O = anthranilate + L-alanine + H(+) [RHEA:16813]
